Starch and sucrose metabolism in Lactobacillus agilis UMNLA4
Subsystem of AGORA2 Lactobacillus agilis UMNLA4, a genome-scale metabolic model of Lactobacillus agilis UMNLA4, version 2.01. It holds 16 reactions and 9 genes.
Reactions are grouped by the subsystem they have in other AGORA2 strains.

1. 1,4-beta-D-Glucan glucohydrolase (BGLA), EC 3.2.1.21
   cellobiose + Water -> 2 D-glucose  (cytoplasm)
   MetaNetX MNXR6106

2. Maltose phosphorylase (MLTP4), EC 2.4.1.8
   Maltose + hydrogenphosphate <-> beta D-Glucose 1-phosphate + D-glucose  (cytoplasm)
   Genes: AYP72_RS03240 and AYP72_RS03240
   MetaNetX MNXR93724

3. alpha,alpha-Trehalose:orthophosphate beta-D-glucosyltransferase (TREGLUDR2), EC 2.4.1.64
   hydrogenphosphate + Trehalose <-> beta D-Glucose 1-phosphate + D-glucose  (cytoplasm)
   Genes: AYP72_RS03240 and AYP72_RS03240
   MetaNetX MNXR93767

4. Maltodextrin glucosidase (dextrin) (DEXTRINASE), EC 3.2.1.20
   Dextrin + 5 Water -> 6 D-glucose  (cytoplasm)
   Genes: AYP72_RS03225 or AYP72_RS09495
   MetaNetX MNXR94314

5. beta-fructofuranosidase (FFSD), EC 3.2.1.26
   Water + Sucrose 6-phosphate -> D-Fructose + D-Glucose 6-phosphate  (cytoplasm)
   Genes: AYP72_RS05245 or AYP72_RS10275
   MetaNetX MNXR82862

6. glycogen synthase (ADPGlc) (GLCS1), EC 2.4.1.21
   ADP alpha-D-glucoside(2-) -> ADP + Glycogen + proton  (cytoplasm)
   Genes: AYP72_RS10105
   MetaNetX MNXR80378

7. glycogen phosphorylase (GLCP)
   Glycogen + hydrogenphosphate -> D-Glucose 1-phosphate  (cytoplasm)
   Genes: AYP72_RS10110
   MetaNetX MNXR93939

8. Isomaltose 6-alpha-D-glucanohydrolase (ISOMALT), EC 3.2.1.10
   Water + Isomaltose, Brachiose -> 2 D-glucose  (cytoplasm)
   Genes: AYP72_RS03225 or AYP72_RS09495
   MetaNetX MNXR93734

9. Maltodextrin glucosidase (maltoheptaose) (MLTG5), EC 3.2.1.1
   Water + maltoheptaose -> D-glucose + Maltohexaose  (cytoplasm)
   Genes: AYP72_RS09495 or AYP72_RS03225
   MetaNetX MNXR94230

10. Maltodextrin glucosidase (maltohexaose) (MLTG4), EC 3.2.1.1
   Water + Maltohexaose -> D-glucose + maltopentaose  (cytoplasm)
   Genes: AYP72_RS03225 or AYP72_RS09495
   MetaNetX MNXR94229

11. Maltodextrin glucosidase (maltopentaose) (MLTG3), EC 3.2.1.1
   Water + maltopentaose -> D-glucose + Maltotetraose  (cytoplasm)
   Genes: AYP72_RS03225 or AYP72_RS09495
   MetaNetX MNXR93798

12. Maltodextrin glucosidase (maltotetraose) (MLTG2), EC 3.2.1.1
   Water + Maltotetraose -> D-glucose + maltotriose  (cytoplasm)
   Genes: AYP72_RS03225 or AYP72_RS09495
   MetaNetX MNXR94228

13. Maltodextrin Glucosidase (Maltotriose) (MLTG1), EC 3.2.1.20
   Water + maltotriose -> D-glucose + Maltose  (cytoplasm)
   Genes: AYP72_RS03225 or AYP72_RS09495
   MetaNetX MNXR101619

14. Alpha-Glucosidase (MALT), EC 3.2.1.20
   Water + Maltose -> 2 D-glucose  (cytoplasm)
   Genes: AYP72_RS03225 or AYP72_RS09495
   KEGG R00028; MetaNetX MNXR101350

15. maltose O-acetyltransferase (MALTATr), EC 2.3.1.79
   Acetyl-CoA + Maltose <-> Acetyl-maltose + Coenzyme A  (cytoplasm)
   Genes: AYP72_RS02015
   MetaNetX MNXR3392

16. trehalose-6-phosphate hydrolase (TRE6PH), EC 3.2.1.93
   Water + alpha,alpha-Trehalose 6-phosphate -> D-Glucose 6-phosphate + D-glucose  (cytoplasm)
   Genes: AYP72_RS06885
   MetaNetX MNXR93690